Pathway: Xylene degradation - Pseudescherichia vulneris
KEGG pathway pvj00622
Organism: Pseudescherichia vulneris (Prokaryotes > Bacteria > Enterobacteria > Pseudescherichia)
The steps and any description are KEGG's general ones. This genome's genes are matched to them by orthology.
Only part of this genome's gene assignments is listed here.
Class: Metabolism > Xenobiotics biodegradation and metabolism

[Reactions]
- 2-Hydroxy-5-methyl-cis,cis-muconate <=> 2-Oxo-5-methyl-cis-muconate (R05389, EC 5.3.2.6). Catalysed by 4-oxalocrotonate tautomerase: pptA (LMA04_02280).
